Porphyrin and chlorophyll metabolism in Pseudoalteromonas sp. (strain SM9913)
Subsystem of Path2Models BMID000000141765, a genome-scale metabolic model of Pseudoalteromonas sp. (strain SM9913). It holds 32 reactions and 36 genes.
The model assigns no subsystems; reactions are grouped by the KEGG pathway of their KEGG reaction, so a group may be only a fragment of its pathway. Arrows are two-way because the pipeline did not curate directions.

- H2O + heme b + Farnesyl diphosphate <-> diphosphate(3-) + ferroheme o in the intracellular. protoheme IX farnesyltransferase (EC 2.5.1.-), encoded by PSM_A0860 or PSM_A2961 or MetaCyc_GH93_877_MONOMER. KEGG R07411.
- ferroheme o <-> heme a in the intracellular. R07412, encoded by PSM_A2962. KEGG R07412.
- ATP + L-glutamate + tRNA(Glu) <-> diphosphate(3-) + AMP + L-glutamyl-tRNA(Glu) in the intracellular. L-glutamate:tRNA(Glu) ligase (AMP-forming) (EC 6.1.1.17, 6.1.1.24), encoded by PSM_A2426 or MetaCyc_GH93_2457_MONOMER. KEGG R05578.
- H(+) + NADPH + L-glutamyl-tRNA(Glu) <-> (S)-4-amino-5-oxopentanoic acid zwitterion + NADP(+) + tRNA(Glu) in the intracellular. L-glutamate-semialdehyde: NADP+ oxidoreductase(L-glutamyl-tRNA(Glu)-forming) (EC 1.2.1.70), encoded by PSM_A1971 or MetaCyc_GH93_1999_MONOMER. KEGG R04109.
- 5-aminolevulinate <-> (S)-4-amino-5-oxopentanoic acid zwitterion in the intracellular. (S)-4-Amino-5-oxopentanoate 4,5-aminomutase (EC 5.4.3.8), encoded by PSM_A0831 or PSM_A2268 or MetaCyc_GH93_848_MONOMER or MetaCyc_GH93_2297_MONOMER. KEGG R02272.
- H(+) + GTP + adenosylcobinamide phosphate(1-) <-> diphosphate(3-) + adenosylcobinamide-GDP in the intracellular. R05222 (EC 2.7.7.62), no gene assigned. KEGG R05222.
- H(+) + GMP(3-) + adenosylcobalamin <-> adenosylcobinamide-GDP + alpha-ribazole in the intracellular. R05223 (EC 2.7.8.26), no gene assigned. KEGG R05223.
- alpha-ribazole + phosphate <-> alpha-ribazole 5'-phosphate(2-) + H2O in the intracellular. R04594 (EC 3.1.3.73), no gene assigned. KEGG R04594.
- H(+) + alpha-ribazole 5'-phosphate(2-) + nicotinate <-> 5,6-dimethylbenzimidazole + nicotinate beta-D-ribonucleotide in the intracellular. Nicotinate-nucleotide:dimethylbenzimidazole phospho-D-ribosyltransferase (EC 2.4.2.21), no gene assigned. KEGG R04148.
- 2 H(+) + heme b <-> Fe(2+) + Protoporphyrin in the intracellular. protoheme ferro-lyase (protoporphyrin-forming) (EC 4.99.1.1), encoded by PSM_B0117 or MetaCyc_GH93_3296_MONOMER. KEGG R00310.
- H(+) + 2 H(+) + siroheme <-> Fe(2+) + sirohydrochlorin in the intracellular. S-Adenosyl-L-methionine:uroporphyrin-III C-methyltransferase (EC 4.99.1.4), encoded by PSM_A0226 or MetaCyc_GH93_233_MONOMER. KEGG R02864.
- H(+) + NADH(2-) + sirohydrochlorin <-> NAD(+) + dihydrosirohydrochlorin in the intracellular. S-Adenosyl-L-methionine:uroporphyrin-III C-methyltransferase (EC 1.3.1.76, 2.1.1.107), encoded by PSM_A0226. KEGG R03947.
- H(+) + 2 S-adenosyl-L-homocysteine + dihydrosirohydrochlorin <-> 2 S-adenosyl-L-methionine + uroporphyrinogen III(8-) in the intracellular. S-adenosyl-L-methionine:uroporphyrin-III C-methyltransferase (EC 2.1.1.107), encoded by PSM_A0226. KEGG R03194.
- 2 CO(2) + 2 5'-deoxyadenosine + protoporphyrinogen(2-) + 2 L-methionine zwitterion <-> 2 S-adenosyl-L-methionine + coproporphyrinogen III(4-) in the intracellular. coproporphyrinogen-III:S-adenosyl-L-methionine oxidoreductase(decarboxylating) (EC 1.3.99.22), encoded by PSM_A0276 or PSM_A2587 or PSM_A0033 or MetaCyc_GH93_283_MONOMER or MetaCyc_GH93_2622_MONOMER. KEGG R06895.
- H(+) + precorrin-5(8-) + S-adenosyl-L-homocysteine <-> precorrin-4(8-) + S-adenosyl-L-methionine in the intracellular. S-adenosyl-L-methionine:precorrin-4 C11 methyltransferase (EC 2.1.1.133), encoded by MetaCyc_GH93_233_MONOMER. KEGG R05181.
- 2 H(+) + dioxygen + coproporphyrinogen III(4-) <-> 2 CO(2) + 2 H2O + protoporphyrinogen(2-) in the intracellular. Coproporphyrinogen:oxygen oxidoreductase(decarboxylating) (EC 1.3.3.3), encoded by PSM_A0033 or PSM_A0276 or PSM_A2587 or MetaCyc_GH93_33_MONOMER. KEGG R03220.
- 4 H(+) + uroporphyrinogen III(8-) <-> 4 CO(2) + coproporphyrinogen III(4-) in the intracellular. Uroporphyrinogen-III carboxy-lyase (EC 4.1.1.37), encoded by PSM_A2991 or MetaCyc_GH93_3035_MONOMER. KEGG R03197.
- 4 H(+) + uroporphyrinogen I <-> 4 CO(2) + coproporphyrinogen I in the intracellular. Uroporphyrinogen I carboxy-lyase (EC 4.1.1.37), encoded by PSM_A2991 or MetaCyc_GH93_3035_MONOMER. KEGG R04972.
- 3 hydrogen peroxide + Protoporphyrin <-> protoporphyrinogen(2-) + 3 dioxygen in the intracellular. protoporphyrinogen-IX:oxygen oxidoreductase (EC 1.3.3.4), encoded by MetaCyc_GH93_108_MONOMER. KEGG R03222.
- H(+) + 2 H2O + NAD(+) + 2 cob(II)alamin <-> 2 H(+) + NADH(2-) + 2 hydroxocobalamin in the intracellular. NADH:cob(III)alamine oxidoreductase (EC 1.16.1.3), encoded by PSM_A0109. KEGG R00097.
- H2O + 4 porphobilinogen(1-) <-> 4 NH4(+) + preuroporphyrinogen(8-) in the intracellular. porphobilinogen:(4-[2-carboxyethyl]-3-[carboxymethyl]pyrrol-2-yl)methyltransferase (hydrolysing) (EC 2.5.1.61, 4.2.1.24, 4.3.1.8), encoded by PSM_A0103. KEGG R00084.
- H(+) + 2 H2O + porphobilinogen(1-) <-> 2 5-aminolevulinate in the intracellular. 5-aminolevulinate hydro-lyase (adding 5-aminolevulinate and cyclizing; porphobilinogen-forming) (EC 4.2.1.24), encoded by PSM_A3039 or MetaCyc_GH93_3088_MONOMER. KEGG R00036.
- H(+) + ATP + Cob(I)yrinate a,c diamide <-> adenosylcob(III)yrinate a,c-diamide + triphosphate(4-) in the intracellular. ATP:cob(I)yrinic acid-a,c-diamide Cobeta-adenosyltransferase (EC 2.5.1.17), encoded by PSM_A2543. KEGG R05220.
- 4 H(+) + 4 ADP + adenosylcobyrate + 4 L-glutamate + 4 phosphate <-> adenosylcob(III)yrinate a,c-diamide + 4 H2O + 4 ATP + 4 L-glutamine zwitterion in the intracellular. R05225 (EC 6.3.5.10), encoded by PSM_A2544 or MetaCyc_GH93_2579_MONOMER. KEGG R05225.
- 2 H2O + 2 ATP + 2 L-glutamine zwitterion + hydrogenobyrinate <-> 2 H(+) + 2 ADP + 2 L-glutamate + 2 phosphate + hydrogenobyrinate a,c-diamide in the intracellular. R05224 (EC 6.3.5.9), encoded by MetaCyc_GH93_3168_MONOMER. KEGG R05224.
- H2O + ATP + Co(2+) + hydrogenobyrinate a,c-diamide <-> 3 H(+) + ADP + phosphate + cob(II)yrinic acid a,c diamide(4-) in the intracellular. hydrogenobyrinic-acid-a,c-diamide:cobalt cobalt-ligase (ADP-forming) (EC 6.6.1.2), no gene assigned. KEGG R05227.
- H(+) + cob(I)inamide + ATP <-> triphosphate(4-) + adenosylcobinamide in the intracellular. ATP:cobinamide Cobeta-adenosyltransferase (EC 2.5.1.17), encoded by PSM_A2543 or MetaCyc_GH93_2578_MONOMER. KEGG R07268.
- H(+) + adenosylcobinamide + ADP + phosphate <-> (2R)-2-hydroxypropylammonium + ATP + adenosylcobyrate in the intracellular. adenosylcobyric acid:(R)-1-aminopropan-2-ol ligase (ADP-forming) (EC 6.3.1.10), encoded by PSM_A0592. KEGG R07302.
- H(+) + ADP + adenosylcobinamide phosphate(1-) + phosphate <-> (R)-1-ammoniopropan-2-yl phosphate(1-) + ATP + adenosylcobyrate in the intracellular. adenosylcobyric acid:(R)-1-aminopropan-2-yl phosphate ligase (EC 6.3.1.10), encoded by PSM_A0592 or MetaCyc_GH93_600_MONOMER. KEGG R06529.
- H2O + adenosylcobinamide <-> (2R)-2-hydroxypropylammonium + adenosylcobyrate in the intracellular. adenosylcobinamide amidohydrolase (EC 3.5.1.90), encoded by PSM_A0592. KEGG R05226.
- H(+) + ATP + cob(I)alamin <-> triphosphate(4-) + adenosylcobalamin in the intracellular. ATP:cob(I)alamin Co-beta-adenosyltransferase (EC 2.5.1.17), encoded by MetaCyc_GH93_2578_MONOMER. KEGG R01492.
- H(+) + precorrin-8X(7-) <-> hydrogenobyrinate in the intracellular. Precorrin 8X 11,12-methylmutase (EC 5.4.1.2), no gene assigned. KEGG R05177.

Genes: PSM_A0276, PSM_A2587, PSM_A0033, MetaCyc_GH93_283_MONOMER, MetaCyc_GH93_2622_MONOMER, PSM_A0109, MetaCyc_GH93_33_MONOMER, PSM_A0860, PSM_A2961, MetaCyc_GH93_877_MONOMER, PSM_B0117, MetaCyc_GH93_3296_MONOMER, PSM_A2991, MetaCyc_GH93_3035_MONOMER, PSM_A0226, PSM_A0103, PSM_A3039, MetaCyc_GH93_3088_MONOMER, PSM_A0831, PSM_A2268, MetaCyc_GH93_848_MONOMER, MetaCyc_GH93_2297_MONOMER, PSM_A1971, MetaCyc_GH93_1999_MONOMER, PSM_A2426, MetaCyc_GH93_2457_MONOMER, MetaCyc_GH93_233_MONOMER, PSM_A2543, PSM_A2544, MetaCyc_GH93_2579_MONOMER, MetaCyc_GH93_2578_MONOMER, PSM_A2962, PSM_A0592, MetaCyc_GH93_600_MONOMER, MetaCyc_GH93_108_MONOMER, MetaCyc_GH93_3168_MONOMER